Organism: Sporothrix schenckii ATCC 58251. Proteins placed by automatic annotation (unreviewed entries).

Other members. Genes: HMPREF1624_08202 (U7PKR6), HMPREF1624_07397 (U7PLP9), HMPREF1624_07034 (U7PQP8), HMPREF1624_02929 (U7Q3B8), HMPREF1624_00001 (U7Q3E0)

Pathway: xylan degradation (glycan degradation) in Sporothrix schenckii ATCC 58251.
